Enzyme classification > EC_1 oxidoreductases > EC_1.13 oxidoreductase acting on single donor with incorporation of molecular oxygen (oxygenase)
Avicennia marina, MapMan bin assignment (PLAZA 5.0)

Identifier: 50.1.12
Parent bin: Enzyme classification > EC_1 oxidoreductases

Genes assigned to this bin (8):
- MSTRG.11873
- MSTRG.16480
- MSTRG.17968
- MSTRG.27993
- MSTRG.27994
- MSTRG.27995
- MSTRG.4021
- MSTRG.9994
